Tetrahydrofolate biosynthesis in Gilliamella intestini

Class: Cofactor biosynthesis. Proteins placed by automatic annotation (unreviewed entries).

Sub-pathway: 2-amino-4-hydroxy-6-hydroxymethyl-7,8-dihydropteridine diphosphate from 7,8-dihydroneopterin triphosphate
Step 3 of 4: dihydroneopterin aldolase (EC 4.1.2.25); 7,8-dihydroneopterin epimerase (EC 5.1.99.8). Genes: GA0061080_103124 (A0A1C4C7K6)
  7,8-dihydroneopterin = 6-hydroxymethyl-7,8-dihydropterin + glycolaldehyde [RHEA:10540]
  7,8-dihydroneopterin = 7,8-dihydromonapterin [RHEA:45328]

Sub-pathway: 7,8-dihydrofolate from 2-amino-4-hydroxy-6-hydroxymethyl-7,8-dihydropteridine diphosphate and 4-aminobenzoate
Step 1 of 2: dihydropteroate synthase (EC 2.5.1.15). Genes: GA0061080_10473 (A0A1C4CRW9)
  (7,8-dihydropterin-6-yl)methyl diphosphate + 4-aminobenzoate = 7,8-dihydropteroate + diphosphate [RHEA:19949]
Step 2 of 2: tetrahydrofolate synthase (EC 6.3.2.17); dihydrofolate synthase (EC 6.3.2.12). Genes: GA0061080_10296 (A0A1C4C3A6)
  (6S)-5,6,7,8-tetrahydrofolyl-(gamma-L-Glu)(n) + L-glutamate + ATP = (6S)-5,6,7,8-tetrahydrofolyl-(gamma-L-Glu)(n+1) + ADP + phosphate + H(+) [RHEA:10580]
  7,8-dihydropteroate + L-glutamate + ATP = 7,8-dihydrofolate + ADP + phosphate + H(+) [RHEA:23584]
  10-formyltetrahydrofolyl-(gamma-L-Glu)(n) + L-glutamate + ATP = 10-formyltetrahydrofolyl-(gamma-L-Glu)(n+1) + ADP + phosphate + H(+) [RHEA:51904]
  (6R)-5,10-methylenetetrahydrofolyl-(gamma-L-Glu)(n) + L-glutamate + ATP = (6R)-5,10-methylenetetrahydrofolyl-(gamma-L-Glu)(n+1) + ADP + phosphate + H(+) [RHEA:51912]

Sub-pathway: 5,6,7,8-tetrahydrofolate from 7,8-dihydrofolate
Step 1 of 1: dihydrofolate reductase (EC 1.5.1.3). Genes: GA0061080_101628 (A0A1C4B317)
  (6S)-5,6,7,8-tetrahydrofolate + NADP(+) = 7,8-dihydrofolate + NADPH + H(+) [RHEA:15009]

Not placed at a step:
Other members. Genes: GA0061080_101135 (A0A1C4AJ02)
